Ribosome - Fontisphaera persica
KEGG pathway fpes03010
Organism: Fontisphaera persica (Prokaryotes > Bacteria > Verrucomicrobiota > Fontisphaera)
Derived from the reference map by orthology, which does not show that the pathway is active here.
Class: Genetic Information Processing > Translation

Genes
NXS98_14505: 16S ribosomal RNA [K01977]
NXS98_14520: 23S ribosomal RNA [K01980]
NXS98_03360: 30S ribosomal protein S1 [K02945]
rpsB (NXS98_08520): 30S ribosomal protein S2 [K02967]
rpsC (NXS98_00185): 30S ribosomal protein S3 [K02982]
rpsD (NXS98_00280): 30S ribosomal protein S4 [K02986]
rpsE (NXS98_00240): 30S ribosomal protein S5 [K02988]
rpsF (NXS98_13720): 30S ribosomal protein S6 [K02990]
rpsG (NXS98_00140): 30S ribosomal protein S7 [K02992]
rpsH (NXS98_00225): 30S ribosomal protein S8 [K02994]
rpsI (NXS98_16865): 30S ribosomal protein S9 [K02996]
rpsJ (NXS98_00150): 30S ribosomal protein S10 [K02946]
rpsK (NXS98_00275): 30S ribosomal protein S11 [K02948]
rpsL (NXS98_00135): 30S ribosomal protein S12 [K02950]
rpsM (NXS98_00270): 30S ribosomal protein S13 [K02952]
rpsN (NXS98_00220): 30S ribosomal protein S14 [K02954]
rpsO (NXS98_12830): 30S ribosomal protein S15 [K02956]
rpsP (NXS98_09170): 30S ribosomal protein S16 [K02959]
rpsQ (NXS98_00200): 30S ribosomal protein S17 [K02961]
rpsR (NXS98_09280): 30S ribosomal protein S18 [K02963]
rpsS (NXS98_00175): 30S ribosomal protein S19 [K02965]
rpsT (NXS98_10445): 30S ribosomal protein S20 [K02968]
rpsU (NXS98_10485): 30S ribosomal protein S21 [K02970]
rplA (NXS98_00110): 50S ribosomal protein L1 [K02863]
rplB (NXS98_00170): 50S ribosomal protein L2 [K02886]
rplC (NXS98_00155): 50S ribosomal protein L3 [K02906]
rplD (NXS98_00160): 50S ribosomal protein L4 [K02926]
rplE (NXS98_00215): 50S ribosomal protein L5 [K02931]
rplF (NXS98_00230): 50S ribosomal protein L6 [K02933]
rplI (NXS98_13730): 50S ribosomal protein L9 [K02939]
rplJ (NXS98_00115): 50S ribosomal protein L10 [K02864]
rplK (NXS98_00105): 50S ribosomal protein L11 [K02867]
rplL (NXS98_00120): 50S ribosomal protein L7/L12 [K02935]
rplM (NXS98_16860): 50S ribosomal protein L13 [K02871]
rplN (NXS98_00205): 50S ribosomal protein L14 [K02874]
rplO (NXS98_00245): 50S ribosomal protein L15 [K02876]
rplP (NXS98_00190): 50S ribosomal protein L16 [K02878]
rplQ (NXS98_00290): 50S ribosomal protein L17 [K02879]
rplR (NXS98_00235): 50S ribosomal protein L18 [K02881]
rplS (NXS98_09155): 50S ribosomal protein L19 [K02884]
rplT (NXS98_10180): 50S ribosomal protein L20 [K02887]
rplU (NXS98_01585): 50S ribosomal protein L21 [K02888]
rplV (NXS98_00180): 50S ribosomal protein L22 [K02890]
rplW (NXS98_00165): 50S ribosomal protein L23 [K02892]
NXS98_00210: 50S ribosomal protein L24 [K02895]
NXS98_13710: 50S ribosomal protein L25 [K02897]
rpmA (NXS98_01580): 50S ribosomal protein L27 [K02899]
rpmB (NXS98_08225): 50S ribosomal protein L28 [K02902]
rpmC (NXS98_00195): 50S ribosomal protein L29 [K02904]
rpmF (NXS98_10265): 50S ribosomal protein L32 [K02911]
rpmG (NXS98_09275): 50S ribosomal protein L33 [K02913]
rpmH (NXS98_17145): 50S ribosomal protein L34 [K02914]
rpmI (NXS98_10185): 50S ribosomal protein L35 [K02916]
rpmJ (NXS98_00265): 50S ribosomal protein L36 [K02919]
